Organism: Gallaecimonas xiamenensis 3-C-1. Proteins placed by automatic annotation (unreviewed entries).

Sub-pathway: dUMP from dCTP (dUTP route)
Step 1 of 2: dCTP deaminase (EC 3.5.4.13). Genes: dcd (B3C1_01130, K2KKS3)
  dCTP + H2O + H(+) = dUTP + NH4(+) [RHEA:22680]
Step 2 of 2: dUTP diphosphatase (EC 3.6.1.23). Genes: dut (B3C1_01545, K2K3D4)
  dUTP + H2O = dUMP + diphosphate + H(+) [RHEA:10248]

Pathway: dUMP biosynthesis (pyrimidine metabolism) in Gallaecimonas xiamenensis 3-C-1.
